Organism: Demequina lutea. Proteins placed by automatic annotation (unreviewed entries).

Sub-pathway: NH(3) and pyruvate from L-alanine
Step 1 of 1: alanine dehydrogenase (EC 1.4.1.1). Genes: BKA03_000051 (A0A7Z0CIN9)
  L-alanine + NAD(+) + H2O = pyruvate + NH4(+) + NADH + H(+) [RHEA:18405]

Pathway: L-alanine degradation via dehydrogenase pathway (amino-acid degradation) in Demequina lutea.
